Tetrahydrofolate interconversion in Streptococcus symci

Class: One-carbon metabolism. Proteins placed by automatic annotation (unreviewed entries).

Member: glycine hydroxymethyltransferase (EC 2.1.2.1). Genes: glyA (FJN11_04820, A0A501P944)
  (6R)-5,10-methylene-5,6,7,8-tetrahydrofolate + glycine + H2O = (6S)-5,6,7,8-tetrahydrofolate + L-serine [RHEA:15481]
Member: methylenetetrahydrofolate reductase (NADH) (EC 1.5.1.54); methylenetetrahydrofolate reductase [NAD(P)H] (EC 1.5.1.20). Genes: metF (FJN11_02070, A0A501PEB9)
  (6S)-5-methyl-5,6,7,8-tetrahydrofolate + NAD(+) = (6R)-5,10-methylene-5,6,7,8-tetrahydrofolate + NADH + H(+) [RHEA:19821]
Member: formate--tetrahydrofolate ligase (EC 6.3.4.3). Genes: fhs (FJN11_04405, A0A501PF31)
  (6S)-5,6,7,8-tetrahydrofolate + formate + ATP = (6R)-10-formyltetrahydrofolate + ADP + phosphate [RHEA:20221]
Member: methylenetetrahydrofolate dehydrogenase (NADP(+)) (EC 1.5.1.5); methenyltetrahydrofolate cyclohydrolase (EC 3.5.4.9). Genes: folD (FJN11_06115, A0A501PBK0)
  (6R)-5,10-methylene-5,6,7,8-tetrahydrofolate + NADP(+) = (6R)-5,10-methenyltetrahydrofolate + NADPH [RHEA:22812]
  (6R)-5,10-methenyltetrahydrofolate + H2O = (6R)-10-formyltetrahydrofolate + H(+) [RHEA:23700]
